PpGpp biosynthesis in Vagococcus acidifermentans

Class: Purine metabolism. Proteins placed by automatic annotation (unreviewed entries).

Sub-pathway: ppGpp from GTP
Step 1 of 2: GTP diphosphokinase (EC 2.7.6.5). Genes: CBF27_08865 (A0A430AT01)
  GTP + ATP = guanosine 3'-diphosphate 5'-triphosphate + AMP [RHEA:22088]

Not placed at a step:
Other members. Genes: CBF27_08515 (A0A430ASU3)
